Organism: Capsella rubella
Source: PlantRegMap
Method: promoter scan with the factor's binding motif, no further support

Genes with the motif in their promoter (238):
Carubv10000085m.g, Carubv10000151m.g, Carubv10000531m.g, Carubv10000680m.g, Carubv10000787m.g, Carubv10000791m.g, Carubv10000949m.g, Carubv10001051m.g, Carubv10001967m.g, Carubv10001970m.g, Carubv10002091m.g, Carubv10002425m.g, Carubv10002536m.g, Carubv10002723m.g, Carubv10002811m.g, Carubv10002815m.g, Carubv10002823m.g, Carubv10002896m.g, Carubv10002901m.g, Carubv10002935m.g, Carubv10003228m.g, Carubv10003364m.g, Carubv10003408m.g, Carubv10003536m.g, Carubv10003889m.g,
Carubv10004383m.g, Carubv10004554m.g, Carubv10005038m.g, Carubv10005270m.g, Carubv10005291m.g, Carubv10005311m.g, Carubv10005368m.g, Carubv10005389m.g, Carubv10005720m.g, Carubv10005742m.g, Carubv10005752m.g, Carubv10005776m.g, Carubv10005824m.g, Carubv10005973m.g, Carubv10005995m.g, Carubv10006009m.g, Carubv10006330m.g, Carubv10006342m.g, Carubv10006639m.g, Carubv10006799m.g, Carubv10006844m.g, Carubv10006852m.g, Carubv10006972m.g, Carubv10007153m.g, Carubv10007291m.g,
Carubv10007328m.g, Carubv10007381m.g, Carubv10007476m.g, Carubv10007706m.g, Carubv10007741m.g, Carubv10007803m.g, Carubv10007839m.g, Carubv10007852m.g, Carubv10007913m.g, Carubv10008388m.g, Carubv10008463m.g, Carubv10008817m.g, Carubv10008934m.g, Carubv10009063m.g, Carubv10009134m.g, Carubv10009386m.g, Carubv10009461m.g, Carubv10009506m.g, Carubv10009595m.g, Carubv10009604m.g, Carubv10009626m.g, Carubv10009650m.g, Carubv10009695m.g, Carubv10009871m.g, Carubv10010050m.g,
Carubv10010132m.g, Carubv10010221m.g, Carubv10010288m.g, Carubv10010442m.g, Carubv10010776m.g, Carubv10010968m.g, Carubv10010985m.g, Carubv10010994m.g, Carubv10011127m.g, Carubv10011139m.g, Carubv10011179m.g, Carubv10011345m.g, Carubv10011458m.g, Carubv10011509m.g, Carubv10011573m.g, Carubv10011807m.g, Carubv10011889m.g, Carubv10011958m.g, Carubv10012020m.g, Carubv10012311m.g, Carubv10012474m.g, Carubv10012522m.g, Carubv10012603m.g, Carubv10012847m.g, Carubv10013019m.g,
Carubv10013524m.g, Carubv10013555m.g, Carubv10013683m.g, Carubv10013759m.g, Carubv10013892m.g, Carubv10013908m.g, Carubv10014051m.g, Carubv10014383m.g, Carubv10014388m.g, Carubv10014540m.g, Carubv10014599m.g, Carubv10014609m.g, Carubv10014632m.g, Carubv10014663m.g, Carubv10014675m.g, Carubv10014995m.g, Carubv10015135m.g, Carubv10015245m.g, Carubv10015424m.g, Carubv10015444m.g, Carubv10015519m.g, Carubv10015713m.g, Carubv10015745m.g, Carubv10015835m.g, Carubv10016009m.g,
Carubv10016079m.g, Carubv10016103m.g, Carubv10016344m.g, Carubv10016395m.g, Carubv10016396m.g, Carubv10016497m.g, Carubv10016663m.g, Carubv10016742m.g, Carubv10016796m.g, Carubv10016857m.g, Carubv10016867m.g, Carubv10016871m.g, Carubv10017376m.g, Carubv10017413m.g, Carubv10017474m.g, Carubv10017717m.g, Carubv10017770m.g, Carubv10018025m.g, Carubv10018050m.g, Carubv10018078m.g, Carubv10018188m.g, Carubv10018333m.g, Carubv10018486m.g, Carubv10018556m.g, Carubv10019031m.g,
Carubv10019046m.g, Carubv10019249m.g, Carubv10019341m.g, Carubv10019449m.g, Carubv10019472m.g, Carubv10019496m.g, Carubv10019506m.g, Carubv10019588m.g, Carubv10019656m.g, Carubv10019675m.g, Carubv10019773m.g, Carubv10019852m.g, Carubv10019880m.g, Carubv10019972m.g, Carubv10020138m.g, Carubv10020240m.g, Carubv10020295m.g, Carubv10020422m.g, Carubv10020442m.g, Carubv10020707m.g, Carubv10020935m.g, Carubv10021001m.g, Carubv10021120m.g, Carubv10021183m.g, Carubv10021276m.g,
Carubv10021457m.g, Carubv10021483m.g, Carubv10021566m.g, Carubv10021622m.g, Carubv10021680m.g, Carubv10021719m.g, Carubv10021740m.g, Carubv10021798m.g, Carubv10021824m.g, Carubv10022174m.g, Carubv10022210m.g, Carubv10022285m.g, Carubv10022390m.g, Carubv10022453m.g, Carubv10022722m.g, Carubv10022752m.g, Carubv10022915m.g, Carubv10023020m.g, Carubv10023033m.g, Carubv10023197m.g, Carubv10023317m.g, Carubv10023333m.g, Carubv10023522m.g, Carubv10023688m.g, Carubv10023711m.g,
Carubv10023828m.g, Carubv10023975m.g, Carubv10024018m.g, Carubv10024153m.g, Carubv10024176m.g, Carubv10024288m.g, Carubv10024484m.g, Carubv10024665m.g, Carubv10024968m.g, Carubv10025456m.g, Carubv10025526m.g, Carubv10025656m.g, Carubv10025722m.g, Carubv10025883m.g, Carubv10026011m.g, Carubv10026165m.g, Carubv10026180m.g, Carubv10026214m.g, Carubv10026338m.g, Carubv10026356m.g, Carubv10026533m.g, Carubv10026735m.g, Carubv10026914m.g, Carubv10027152m.g, Carubv10027181m.g,
Carubv10027437m.g, Carubv10027659m.g, Carubv10027759m.g, Carubv10027788m.g, Carubv10028016m.g, Carubv10028060m.g, Carubv10028061m.g, Carubv10028245m.g, Carubv10028422m.g, Carubv10028471m.g, Carubv10028496m.g, Carubv10028550m.g, Carubv10028570m.g

Regulon: Carubv10000120m.g targets
